Glycolysis in Anaplasma centrale str. Israel

Class: Carbohydrate degradation. Proteins placed by automatic annotation (unreviewed entries).

Sub-pathway: D-glyceraldehyde 3-phosphate from glycerone phosphate
Step 1 of 1: triose-phosphate isomerase (EC 5.3.1.1). Genes: tpiA (ACIS_00750, D1AS53)
  D-glyceraldehyde 3-phosphate = dihydroxyacetone phosphate [RHEA:18585]

Sub-pathway: pyruvate from D-glyceraldehyde 3-phosphate
Step 2 of 5: phosphoglycerate kinase (EC 2.7.2.3). Genes: pgk (ACIS_00081, D1ATA9)
  (2R)-3-phosphoglycerate + ATP = (2R)-3-phospho-glyceroyl phosphate + ADP [RHEA:14801]
Step 3 of 5: phosphoglycerate mutase (2,3-diphosphoglycerate-dependent) (EC 5.4.2.11); phosphoglycerate mutase (2,3-diphosphoglycerate-independent) (EC 5.4.2.12). Genes: gpmI (ACIS_00539, D1AUB9)
  (2R)-2-phosphoglycerate = (2R)-3-phosphoglycerate [RHEA:15901]
Step 4 of 5: phosphopyruvate hydratase (EC 4.2.1.11). Genes: eno (ACIS_00715, D1AUQ0)
  (2R)-2-phosphoglycerate = phosphoenolpyruvate + H2O [RHEA:10164]
